A KEGG organism pathway
Organism: Lactiplantibacillus plantarum JDM1 (Prokaryotes > Bacteria > Bacilli > Lactiplantibacillus)
Projected from a reference pathway through KEGG orthologs, so not all of it need apply to this organism.

Interactions and regulation (reference wiring, genes placed by orthology)
* Key: -> activation, -| inhibition, => induced expression, =| repressed expression, --- binding, -+- dissociation, ..> indirect effect, -/- lost interaction, ... state change.
* ptsI -> hpr (phosphorylation)
* hpr -> pts11A group (pts11A, pts23A, pts32A, JDM1_2885 [crr]); pts18CBA/pts22CBA; pts11A group; pts1BCA/pts24BCA/pts32BC; pts4ABC group (pts4ABC, pts5ABC, pts11BC, pts12BCA, pts27BCA, pts28ABC, pts30BCA, pts33BCA); the complex of pts6C group (pts6C, pts7C, pts8C, pts13C, pts14C, pts15C, pts23C, pts29C) + pts15B/pts20B/pts23B + pts15A/pts20A/JDM1_0778 [celC]; pts2A/pts2CB; the complex of pts9D + pts9C + pts10A/pts9AB; pts19A; the complex of pts19B + pts19A + pts19D + pts19C; the complex of pts38BC + pts17A/pts38A + pts38C; the complex of pts35B/pts36B + pts36C/JDM1_2832 [gatC] + pts35A/pts36A; the complex of ulaA + JDM1_0575 [ulaC]/JDM1_2828 [ulaC] + pts34B/JDM1_0576 [ulaB] (phosphorylation)
* pts11A group is linked to D-Glucose 6-phosphate (relation type not given)
* The complex of pts9D + pts9C + pts10A/pts9AB is linked to D-Mannose 6-phosphate (relation type not given)
* pts18CBA/pts22CBA is linked to N-Acetyl-D-glucosamine 6-phosphate (relation type not given)
* pts11A group is linked to Maltose 6'-phosphate/D-Glucose 6-phosphate (relation type not given)
* pts4ABC group is linked to Arbutin 6-phosphate/Salicin 6-phosphate (relation type not given)
* pts1BCA/pts24BCA/pts32BC is linked to Sucrose 6-phosphate (relation type not given)
* pts11A group is linked to Arbutin 6-phosphate/Salicin 6-phosphate/6-Phospho-beta-D-glucosyl-(1,4)-D-glucose (relation type not given)
* The complex of pts19B + pts19A + pts19D + pts19C is linked to D-Galactosamine 6-phosphate (relation type not given)
* pts19A is linked to N-Acetyl-D-galactosamine 6-phosphate (relation type not given)
* pts11A group is linked to N-Acetylmuramic acid 6-phosphate (relation type not given)
* pts11A group is linked to alpha,alpha'-Trehalose 6-phosphate (relation type not given)
* The complex of pts35B/pts36B + pts36C/JDM1_2832 [gatC] + pts35A/pts36A is linked to Galactitol 1-phosphate (relation type not given)
* The complex of pts38BC + pts17A/pts38A + pts38C is linked to Sorbitol 6-phosphate (relation type not given)
* pts2A/pts2CB is linked to D-Mannitol 1-phosphate (relation type not given)
* The complex of ulaA + JDM1_0575 [ulaC]/JDM1_2828 [ulaC] + pts34B/JDM1_0576 [ulaB] is linked to L-Ascorbate 6-phosphate (relation type not given)
* The complex of pts6C group + pts15B/pts20B/pts23B + pts15A/pts20A/JDM1_0778 [celC] is linked to N,N'-Diacetylchitobiose 6'-phosphate/6-Phospho-beta-D-glucosyl-(1,4)-D-glucose (relation type not given)
* hpr -> pts16ABC group (pts16ABC, pts10B, JDM1_2594 [fruA], JDM1_2595 [fruAb], JDM1_2596 [fruB]) (phosphorylation)
* D-Glucose is linked to pts11A group (relation type not given)
* D-Mannose is linked to the complex of pts9D + pts9C + pts10A/pts9AB (relation type not given)
* fruK is linked to beta-D-Fructose 1,6-bisphosphate (relation type not given)
* N-Acetyl-D-glucosamine is linked to pts18CBA/pts22CBA (relation type not given)
* Maltose/D-Glucose is linked to pts11A group (relation type not given)
* Sucrose is linked to pts1BCA/pts24BCA/pts32BC (relation type not given)
* Arbutin/Salicin is linked to pts4ABC group (relation type not given)
* Arbutin/Salicin/Cellobiose is linked to pts11A group (relation type not given)
* N-Acetyl-D-galactosamine is linked to pts19A (relation type not given)
* D-Galactosamine is linked to the complex of pts19B + pts19A + pts19D + pts19C (relation type not given)
* alpha,alpha-Trehalose is linked to pts11A group (relation type not given)
* N-Acetylmuramate is linked to pts11A group (relation type not given)
* D-Sorbitol is linked to the complex of pts38BC + pts17A/pts38A + pts38C (relation type not given)
* Galactitol is linked to the complex of pts35B/pts36B + pts36C/JDM1_2832 [gatC] + pts35A/pts36A (relation type not given)
* Mannitol is linked to pts2A/pts2CB (relation type not given)
* Ascorbate is linked to the complex of ulaA + JDM1_0575 [ulaC]/JDM1_2828 [ulaC] + pts34B/JDM1_0576 [ulaB] (relation type not given)
* Cellobiose/Chitobiose is linked to the complex of pts6C group + pts15B/pts20B/pts23B + pts15A/pts20A/JDM1_0778 [celC] (relation type not given)

Genes
* ptsI (JDM1_1077): phosphoenolpyruvate-protein phosphatase [K08483; EC 2.7.3.9]
* hpr (JDM1_1076): phosphocarrier protein HPr [K02784]
* pts11A (JDM1_0735): PTS, EIIA (putative) [K02777; EC 2.7.1.-]
* pts23A (JDM1_2408): cellobiose PTS, EIIA [K02777; EC 2.7.1.-]
* pts32A (JDM1_2809): glucose PTS, EIIA [K02777; EC 2.7.1.-]
* JDM1_2885: Phosphotransferase system IIA component [K02777; EC 2.7.1.-]
* pts18CBA (JDM1_2038): N-acetylglucosamine and glucose PTS, EIICBA [K02804; EC 2.7.1.193]
* pts22CBA (JDM1_2378): N-acetylglucosamine PTS, EIICBA [K02804; EC 2.7.1.193]
* pts1BCA (JDM1_0175): sucrose PTS, EIIBCA [K02810; EC 2.7.1.211]
* pts24BCA (JDM1_2577): sucrose PTS, EIIBCA [K02810; EC 2.7.1.211]
* pts32BC (JDM1_2811): sucrose PTS, EIIBC [K02810; EC 2.7.1.211]
* pts4ABC (JDM1_0236): beta-glucosides PTS, EIIABC [K02757; EC 2.7.1.-]
* pts5ABC (JDM1_0237): beta-glucosides PTS, EIIABC [K02757; EC 2.7.1.-]
* pts11BC (JDM1_0737): beta-glucosides PTS, EIIBC [K02757; EC 2.7.1.-]
* pts12BCA (JDM1_0755): beta-glucosides PTS, EIIBCA [K02757; EC 2.7.1.-]
* pts27BCA (JDM1_2586): beta-glucosides PTS, EIIBCA [K02757; EC 2.7.1.-]
* pts28ABC (JDM1_2600): beta-glucosides PTS, EIIABC [K02757; EC 2.7.1.-]
* pts30BCA (JDM1_2803): beta-glucosides PTS, EIIBCA [K02757; EC 2.7.1.-]
* pts33BCA (JDM1_2816): beta-glucosides PTS, EIIBCA [K02757; EC 2.7.1.-]
* pts18CBA (JDM1_2889): N-acetylglucosamine and glucose PTS, EIICBA [K02750; EC 2.7.1.208, 2.7.1.-]
* pts18CBA (JDM1_2893): N-acetylglucosamine and glucose PTS, EIICBA [K02750; EC 2.7.1.208, 2.7.1.-]
* pts2A (JDM1_0216): mannitol PTS, EIIA [K02798; EC 2.7.1.197]
* pts2CB (JDM1_0214): mannitol PTS, EIICB [K02800; EC 2.7.1.197]
* JDM1_0778: conserved hypothetical protein [K02759; EC 2.7.1.196, 2.7.1.205]
* pts15A (JDM1_1170): beta-glucosides PTS, EIIA [K02759; EC 2.7.1.196, 2.7.1.205]
* pts20A (JDM1_2231): cellobiose PTS, EIIA [K02759; EC 2.7.1.196, 2.7.1.205]
* pts15B (JDM1_1171): beta-glucosides PTS, EIIB [K02760; EC 2.7.1.196, 2.7.1.205]
* pts20B (JDM1_2232): cellobiose PTS, EIIB [K02760; EC 2.7.1.196, 2.7.1.205]
* pts23B (JDM1_2409): cellobiose PTS, EIIB [K02760; EC 2.7.1.196, 2.7.1.205]
* pts6C (JDM1_0253): cellobiose PTS, EIIC [K02761]
* pts7C (JDM1_0366): cellobiose PTS, EIIC [K02761]
* pts8C (JDM1_0369): cellobiose PTS, EIIC [K02761]
* pts13C (JDM1_0949): cellobiose PTS, EIIC [K02761]
* pts14C (JDM1_1006): cellobiose PTS, EIIC [K02761]
* pts15C (JDM1_1172): beta-glucosides PTS, EIIC [K02761]
* pts23C (JDM1_2410): cellobiose PTS, EIIC [K02761]
* pts23C (JDM1_2505): cellobiose PTS, EIIC [K02761]
* pts29C (JDM1_2798): cellobiose PTS, EIIC [K02761]
* pts10A (JDM1_0528): mannose PTS, EIIA [K02793; EC 2.7.1.191]
* pts9AB (JDM1_0523): mannose PTS, EIIAB [K02794; EC 2.7.1.191]
* pts9C (JDM1_0524): mannose PTS, EIIC [K02795]
* pts9D (JDM1_0525): mannose PTS, EIID [K02796]
* pts19A (JDM1_2122): N-acetylglucosamine/galactosamine PTS, EIIA [K02744; EC 2.7.1.-]
* pts19B (JDM1_2125): N-acetylgalactosamine-specific PTS system transporter subunit IIB [K10984; EC 2.7.1.-]
* pts19C (JDM1_2124): N-acetylgalactosamine PTS, EIIC [K10985]
* pts19D (JDM1_2123): N-acetylgalactosamine-specific PTS system transporter subunit IID [K10986]
* pts17A (JDM1_1855): glucitol/sorbitol PTS, EIIA [K02781; EC 2.7.1.198]
* pts38A (JDM1_2920): sorbitol PTS, EIIA [K02781; EC 2.7.1.198]
* pts38BC (JDM1_2921): sorbitol PTS, EIIBC [K02782; EC 2.7.1.198]
* pts38C (JDM1_2922): sorbitol PTS, EIIC [K02783]
* pts35A (JDM1_2834): galactitol PTS, EIIA [K02773; EC 2.7.1.200]
* pts36A (JDM1_2880): galactitol PTS, EIIA [K02773; EC 2.7.1.200]
* pts35B (JDM1_2833): galactitol PTS, EIIB [K02774; EC 2.7.1.200]
* pts36B (JDM1_2881): galactitol PTS, EIIB [K02774; EC 2.7.1.200]
* JDM1_2832: galactitol PTS, EIIC [K02775]
* pts36C (JDM1_2882): galactitol PTS, EIIC [K02775]
* JDM1_0575: conserved hypothetical protein [K02821; EC 2.7.1.194]
* JDM1_2828: conserved hypothetical protein [K02821; EC 2.7.1.194]
* JDM1_0576: conserved hypothetical protein [K02822; EC 2.7.1.194]
* pts34B (JDM1_2827): PTS, EIIB [K02822; EC 2.7.1.194]
* ulaA (JDM1_0577): ascorbate-specific PTS system enzyme IIC [K03475]
* ulaA (JDM1_2826): ascorbate-specific PTS system enzyme IIC [K03475]
* pts16ABC (JDM1_1754): fructose PTS, EIIABC [K02770; EC 2.7.1.202]
* JDM1_2594: phosphotransferase system fructose-specific component IIA [K02770; EC 2.7.1.202]
* pts10B (JDM1_0529): mannose PTS, EIIB [K02769; EC 2.7.1.202]
* JDM1_2595: conserved hypothetical protein [K02769; EC 2.7.1.202]
* JDM1_2596: conserved hypothetical protein [K02768; EC 2.7.1.202]
* fruK (JDM1_1753): 1-phosphofructokinase [K00882; EC 2.7.1.56]

The pathway described above: Phosphotransferase system (PTS) - Lactiplantibacillus plantarum JDM1
KEGG pathway lpj02060
Class: Environmental Information Processing > Membrane transport
